A KEGG organism pathway
Organism: Sphingopyxis macrogoltabida 203 (Prokaryotes > Bacteria > Alphaproteobacteria > Sphingopyxis)
Projected from a reference pathway through KEGG orthologs, so not all of it need apply to this organism.

Reaction sequence 1
(1) Acetyl-CoA + Oxaloacetate <=> Citrate. Citrate + CoA <=> Acetyl-CoA + H2O + Oxaloacetate (R00351, EC 2.3.3.1). Catalysed by citrate synthase: gltA (LH19_07610).
(2) Citrate <=> Isocitrate. Citrate <=> cis-Aconitate + H2O (R01325, EC 4.2.1.3). Catalysed by aconitate hydratase: LH19_10870. Then: Isocitrate <=> cis-Aconitate + H2O (R01900, EC 4.2.1.3). Catalysed by aconitate hydratase: LH19_10870. Alternatively: Citrate <=> Isocitrate (R01324, EC 4.2.1.3). Catalysed by aconitate hydratase: LH19_10870.
(3) Isocitrate => 2-Oxoglutarate. Isocitrate + NADP+ <=> Oxalosuccinate + NADPH + H+ (R01899, EC 1.1.1.42). Catalysed by isocitrate dehydrogenase: LH19_16745. Then: Oxalosuccinate <=> 2-Oxoglutarate + CO2 (R00268, EC 1.1.1.42). Catalysed by isocitrate dehydrogenase: LH19_16745. Alternatively: Isocitrate + NADP+ <=> 2-Oxoglutarate + CO2 + NADPH + H+ (R00267, EC 1.1.1.42). Catalysed by isocitrate dehydrogenase: LH19_16745.
(4) 2-Oxoglutarate + Enzyme N6-(lipoyl)lysine => [Dihydrolipoyllysine-residue succinyltransferase] S-succinyldihydrolipoyllysine. 2-Oxoglutarate + Thiamin diphosphate <=> 3-Carboxy-1-hydroxypropyl-ThPP + CO2 (R00621, EC 1.2.4.2). Catalysed by 2-oxoglutarate dehydrogenase E1 component: sucA (LH19_01380). Then: 3-Carboxy-1-hydroxypropyl-ThPP + Enzyme N6-(lipoyl)lysine <=> [Dihydrolipoyllysine-residue succinyltransferase] S-succinyldihydrolipoyllysine + Thiamin diphosphate (R03316, EC 1.2.4.2). Catalysed by 2-oxoglutarate dehydrogenase E1 component: sucA. Alternatively: 2-Oxoglutarate + Enzyme N6-(lipoyl)lysine <=> [Dihydrolipoyllysine-residue succinyltransferase] S-succinyldihydrolipoyllysine + CO2 (R01700, EC 1.2.4.2). Catalysed by 2-oxoglutarate dehydrogenase E1 component: sucA.
(5) [Dihydrolipoyllysine-residue succinyltransferase] S-succinyldihydrolipoyllysine <=> Succinyl-CoA + Enzyme N6-(dihydrolipoyl)lysine. Succinyl-CoA + Enzyme N6-(dihydrolipoyl)lysine <=> CoA + [Dihydrolipoyllysine-residue succinyltransferase] S-succinyldihydrolipoyllysine (R02570, EC 2.3.1.61). Catalysed by 2-oxoglutarate dehydrogenase E2 component (dihydrolipoamide succinyltransferase): LH19_01385.
(6) Enzyme N6-(dihydrolipoyl)lysine <=> Enzyme N6-(lipoyl)lysine. Enzyme N6-(dihydrolipoyl)lysine + NAD+ <=> Enzyme N6-(lipoyl)lysine + NADH + H+ (R07618, EC 1.8.1.4). Catalysed by dihydrolipoyl dehydrogenase: LH19_08085, LH19_01395.
  Alternative to steps 4-5: 2-Oxoglutarate <=> Succinyl-CoA. 2 Reduced ferredoxin + Succinyl-CoA + CO2 + 2 H+ <=> 2 Oxidized ferredoxin + 2-Oxoglutarate + CoA (R01197, EC 1.2.7.11, 1.2.7.3). Catalysed by 2-oxoglutarate/2-oxoacid ferredoxin oxidoreductase subunit alpha: LH19_08555; 2-oxoglutarate/2-oxoacid ferredoxin oxidoreductase subunit beta: LH19_08560.
(7) Succinyl-CoA <=> Succinate. ATP + Succinate + CoA <=> ADP + Orthophosphate + Succinyl-CoA (R00405, EC 6.2.1.5). Catalysed by succinyl-CoA synthetase alpha subunit: LH19_01375; succinyl-CoA synthetase beta subunit: sucC (LH19_19440).
(8) Succinate <=> Fumarate. Quinone + Succinate <=> Hydroquinone + Fumarate (R02164, EC 1.3.5.1). Catalysed by succinate dehydrogenase flavoprotein subunit: LH19_19840; succinate dehydrogenase iron-sulfur subunit: LH19_01335; succinate dehydrogenase cytochrome b subunit: LH19_19850; succinate dehydrogenase membrane anchor subunit: LH19_19845.
(9) Fumarate <=> (S)-Malate. (S)-Malate <=> Fumarate + H2O (R01082, EC 4.2.1.2). Catalysed by fumarate hydratase, class I: LH19_19515; fumarate hydratase, class II: LH19_00515.
(10) (S)-Malate <=> Oxaloacetate. (S)-Malate + NAD+ <=> Oxaloacetate + NADH + H+ (R00342, EC 1.1.1.37). Catalysed by malate dehydrogenase: LH19_01365.

Reaction sequence 2
(1) Pyruvate + Thiamin diphosphate => 2-(alpha-Hydroxyethyl)thiamine diphosphate. Pyruvate + Thiamin diphosphate <=> 2-(alpha-Hydroxyethyl)thiamine diphosphate + CO2 (R00014, EC 1.2.4.1). Catalysed by pyruvate dehydrogenase E1 component subunit alpha: LH19_10420; pyruvate dehydrogenase E1 component subunit beta: LH19_10415.
(2) 2-(alpha-Hydroxyethyl)thiamine diphosphate + Enzyme N6-(lipoyl)lysine <=> [Dihydrolipoyllysine-residue acetyltransferase] S-acetyldihydrolipoyllysine + Thiamin diphosphate (R03270, EC 1.2.4.1). Catalysed by pyruvate dehydrogenase E1 component subunit alpha: LH19_10420; pyruvate dehydrogenase E1 component subunit beta: LH19_10415.
(3) [Dihydrolipoyllysine-residue acetyltransferase] S-acetyldihydrolipoyllysine <=> Acetyl-CoA + Enzyme N6-(dihydrolipoyl)lysine. Acetyl-CoA + Enzyme N6-(dihydrolipoyl)lysine <=> CoA + [Dihydrolipoyllysine-residue acetyltransferase] S-acetyldihydrolipoyllysine (R02569, EC 2.3.1.12). Catalysed by pyruvate dehydrogenase E2 component (dihydrolipoyllysine-residue acetyltransferase): LH19_08075.
  Alternative to steps 1-3: Pyruvate => Acetyl-CoA. Pyruvate + CoA + NAD+ <=> Acetyl-CoA + CO2 + NADH + H+ (R00209, EC 1.2.1.104). Catalysed by pyruvate dehydrogenase E1 component subunit alpha: LH19_10420; pyruvate dehydrogenase E1 component subunit beta: LH19_10415; dihydrolipoyl dehydrogenase: LH19_08085, LH19_01395; pyruvate dehydrogenase E2 component (dihydrolipoyllysine-residue acetyltransferase): LH19_08075. Alternatively: 2 Reduced ferredoxin + Acetyl-CoA + CO2 + 2 H+ <=> 2 Oxidized ferredoxin + Pyruvate + CoA (R01196, EC 1.2.7.11). Catalysed by 2-oxoglutarate/2-oxoacid ferredoxin oxidoreductase subunit alpha: LH19_08555; 2-oxoglutarate/2-oxoacid ferredoxin oxidoreductase subunit beta: LH19_08560.
(4) Enzyme N6-(dihydrolipoyl)lysine <=> Enzyme N6-(lipoyl)lysine. Reaction R07618 (LH19_08085, LH19_01395), as in step 6 of reaction sequence 1.

Further reactions
  Oxaloacetate => Phosphoenolpyruvate. ATP + Oxaloacetate <=> ADP + Phosphoenolpyruvate + CO2 (R00341, EC 4.1.1.49). Catalysed by phosphoenolpyruvate carboxykinase (ATP): LH19_19110.

Name of this pathway: Citrate cycle (TCA cycle) - Sphingopyxis macrogoltabida 203
KEGG pathway smaz00020
Class: Metabolism > Carbohydrate metabolism

Modules complete in this genome
  Citrate cycle, first carbon oxidation, oxaloacetate => 2-oxoglutarate (M00010)
  Citrate cycle, second carbon oxidation, 2-oxoglutarate => oxaloacetate (M00011)
  Gluconeogenesis, oxaloacetate => fructose-6P (M00003)
  Citrate cycle (TCA cycle, Krebs cycle) (M00009)
  Pyruvate oxidation, pyruvate => acetyl-CoA (M00307)
  Methylcitrate cycle (M00982)
